MapMan bin: Protein modification > glycosylation > N-linked glycosylation > dolichol-phosphate-linked oligosaccharide precursor assembly > flippase (RFT1)
Species: Eragrostis curvula
Database: MapMan bin assignment (PLAZA 5.0)
Identifier: 18.1.1.4.12
Parent bin: Protein modification > glycosylation > N-linked glycosylation > dolichol-phosphate-linked oligosaccharide precursor assembly

Genes assigned to this bin (3):
- EJB05_56245
- EJB05_49263
- EJB05_12528
